MapMan bin: Protein modification > lipidation > Cys-linked S-acylation > group-B protein S-acyltransferase activities
Species: Chenopodium quinoa
Database: MapMan bin assignment (MapMan store resource 546)
Identifier: 18.3.3.2
Parent bin: Protein modification > lipidation > Cys-linked S-acylation
Child terms with annotated genes: Protein modification > lipidation > Cys-linked S-acylation > group-B protein S-acyltransferase activities > protein S-acyltransferase (PAT11) (2); Protein modification > lipidation > Cys-linked S-acylation > group-B protein S-acyltransferase activities > protein S-acyltransferase (PAT12-14) (3); Protein modification > lipidation > Cys-linked S-acylation > group-B protein S-acyltransferase activities > protein S-acyltransferase (PAT15/16) (1); Protein modification > lipidation > Cys-linked S-acylation > group-B protein S-acyltransferase activities > protein S-acyltransferase (2)

Protein modification > lipidation > Cys-linked S-acylation > group-B protein S-acyltransferase activities > protein S-acyltransferase (PAT11) (2):
- aur62015207-ra
- aur62017670-ra

Protein modification > lipidation > Cys-linked S-acylation > group-B protein S-acyltransferase activities > protein S-acyltransferase (PAT12-14) (3):
aur62022662-ra, aur62013637-ra, aur62004548-ra

Protein modification > lipidation > Cys-linked S-acylation > group-B protein S-acyltransferase activities > protein S-acyltransferase (PAT15/16) (1):
aur62042386-ra

Protein modification > lipidation > Cys-linked S-acylation > group-B protein S-acyltransferase activities > protein S-acyltransferase (2):
aur62001805-ra, aur62009591-ra
